Malonyl-CoA biosynthesis in Chlamydomonas incerta

Class: Lipid metabolism. Proteins placed by automatic annotation (unreviewed entries).

Sub-pathway: malonyl-CoA from acetyl-CoA
Step 1 of 1: biotin carboxylase (EC 6.3.4.14). Genes: HXX76_013131 (A0A835SSW6)
  N(6)-biotinyl-L-lysyl-[protein] + hydrogencarbonate + ATP = N(6)-carboxybiotinyl-L-lysyl-[protein] + ADP + phosphate + H(+) [RHEA:13501]
Step 1 of 1: biotin carboxylase (EC 6.3.4.14); acetyl-CoA carboxylase (EC 6.4.1.2). Genes: HXX76_000006 (A0A835WDP2)
  N(6)-biotinyl-L-lysyl-[protein] + hydrogencarbonate + ATP = N(6)-carboxybiotinyl-L-lysyl-[protein] + ADP + phosphate + H(+) [RHEA:13501]
  hydrogencarbonate + acetyl-CoA + ATP = malonyl-CoA + ADP + phosphate + H(+) [RHEA:11308]
Step 1 of 1: acetyl-CoA carboxytransferase (EC 2.1.3.15). Genes: HXX76_004544 (A0A835T5K4)
  N(6)-carboxybiotinyl-L-lysyl-[protein] + acetyl-CoA = N(6)-biotinyl-L-lysyl-[protein] + malonyl-CoA [RHEA:54728]
